S-adenosyl-L-methionine biosynthesis in Rhodovulum adriaticum

Class: Amino-acid biosynthesis. Proteins placed by automatic annotation (unreviewed entries).

Sub-pathway: S-adenosyl-L-methionine from L-methionine
Step 1 of 1: methionine adenosyltransferase (EC 2.5.1.6). Genes: metK (EV656_11522, A0A4R2NHQ1)
  L-methionine + ATP + H2O = S-adenosyl-L-methionine + phosphate + diphosphate [RHEA:21080]
